Pathway: Sulfur metabolism - Corynebacterium poyangense
KEGG pathway cpoy00920
Organism: Corynebacterium poyangense (Prokaryotes > Bacteria > Actinomycetota > Corynebacterium)
The steps and any description are KEGG's general ones. This genome's genes are matched to them by orthology.
Class: Metabolism > Energy metabolism

Cysteine biosynthesis, serine => cysteine (module M00021, complete in this genome)
(1) L-Serine => O-Acetyl-L-serine. L-Serine + Acetyl-CoA <=> O-Acetyl-L-serine + CoA (R00586, EC 2.3.1.30). Catalysed by serine O-acetyltransferase: cysE (GP475_10015).
(2) O-Acetyl-L-serine + Hydrogen sulfide => L-Cysteine. O-Acetyl-L-serine + Hydrogen sulfide <=> L-Cysteine + Acetate (R00897, EC 2.5.1.47). Catalysed by cysteine synthase: cysK (GP475_10010).

Further reactions
* 3'-Phosphoadenylyl sulfate => Adenylyl sulfate. 3'-Phosphoadenylyl sulfate + H2O <=> Adenylyl sulfate + Orthophosphate (R00508, EC 3.1.3.7). Catalysed by 3'(2'), 5'-bisphosphate nucleotidase: GP475_03725; bifunctional oligoribonuclease and PAP phosphatase NrnA: GP475_07165.
* O-Succinyl-L-homoserine + Hydrogen sulfide => Succinate + L-Homocysteine. O-Succinyl-L-homoserine + Hydrogen sulfide <=> L-Homocysteine + Succinate (R01288, EC 2.5.1.48). Catalysed by cystathionine gamma-synthase: GP475_09525.
* Thiosulfate => Sulfite. Thiosulfate + Cyanide ion <=> Sulfite + Thiocyanate (R01931, EC 2.8.1.1). Catalysed by thiosulfate/3-mercaptopyruvate sulfurtransferase: GP475_08070, GP475_11125, GP475_03035.
* L-Homoserine => O-Succinyl-L-homoserine. Succinyl-CoA + L-Homoserine <=> CoA + O-Succinyl-L-homoserine (R01777, EC 2.3.1.46). Catalysed by homoserine O-acetyltransferase/O-succinyltransferase: GP475_02880.

Modules complete in this genome
* Cysteine biosynthesis, serine => cysteine (M00021)
